A KEGG organism pathway
Organism: Lepeophtheirus salmonis (salmon louse) (Eukaryotes > Animals > other Arthropods > Crustaceans)
Derived from the reference map by orthology, which does not show that the pathway is active here.

[Reactions]
Phosphatidylcholine <=> Arachidonate. Phosphatidylcholine + H2O <=> 1-Acyl-sn-glycero-3-phosphocholine + Arachidonate (R01317, EC 3.1.1.4). Catalysed by secretory phospholipase A2: 121121967, 121125902, GXIVsPLA2 (121132572); cytosolic phospholipase A2: 121123077; calcium-independent phospholipase A2: 121114758.
Prostaglandin F2alpha => 15-Keto-prostaglandin F2alpha. Prostaglandin F2alpha + NAD+ <=> 15-Keto-prostaglandin F2alpha + NADH + H+ (R02683, EC 1.1.1.141). Catalysed by 15-hydroxyprostaglandin dehydrogenase (NAD): 121120455, 121121862, 121123250, 121130391.
Prostaglandin H2 <=> Prostaglandin E2 (R02265, EC 5.3.99.3). Catalysed by microsomal prostaglandin-E synthase 2: Su(P) (121122088); cytosolic prostaglandin-E synthase: p23 (121114096).
Prostaglandin E2 => (5Z,13E)-11alpha-Hydroxy-9,15-dioxoprost-5,13-dienoate. Prostaglandin E2 + NAD+ <=> (5Z,13E)-11alpha-Hydroxy-9,15-dioxoprost-5,13-dienoate + NADH + H+ (R02580, EC 1.1.1.141). Catalysed by 15-hydroxyprostaglandin dehydrogenase (NAD): 121120455, 121121862, 121123250, 121130391.
(5Z,13E)-11alpha-Hydroxy-9,15-dioxoprost-5,13-dienoate => (5Z)-11alpha-Hydroxy-9,15-dioxoprostanoate. (5Z)-11alpha-Hydroxy-9,15-dioxoprostanoate + NAD+ <=> (5Z,13E)-11alpha-Hydroxy-9,15-dioxoprost-5,13-dienoate + NADH + H+ (R04556, EC 1.3.1.48). Catalysed by prostaglandin reductase 1: 121131649, 121132015.
(5Z,13E)-11alpha-Hydroxy-9,15-dioxoprost-5,13-dienoate => (5Z)-11alpha-Hydroxy-9,15-dioxoprostanoate. (5Z)-11alpha-Hydroxy-9,15-dioxoprostanoate + NADP+ <=> (5Z,13E)-11alpha-Hydroxy-9,15-dioxoprost-5,13-dienoate + NADPH + H+ (R04557, EC 1.3.1.48). Catalysed by prostaglandin reductase 1: 121131649, 121132015.
15(S)-HPETE => (15S)-15-Hydroxy-5,8,11-cis-13-trans-eicosatetraenoate. 2 Glutathione + 15(S)-HPETE <=> Glutathione disulfide + (15S)-15-Hydroxy-5,8,11-cis-13-trans-eicosatetraenoate + H2O (R07035, EC 1.11.1.12). Catalysed by phospholipid-hydroperoxide glutathione peroxidase: 121114086, 121131904.
15(S)-HPETE <=> 15H-11,12-EETA (R07042, EC 1.14.14.1). Catalysed by cytochrome P450 family 2 subfamily J: 121115047, 121119889, 121121717.
15H-11,12-EETA => 11,12,15-THETA. 15H-11,12-EETA + H2O <=> 11,12,15-THETA (R07044, EC 1.14.14.1). Catalysed by cytochrome P450 family 2 subfamily J: 121115047, 121119889, 121121717.
15(S)-HPETE <=> 11H-14,15-EETA (R07043, EC 1.14.14.1). Catalysed by cytochrome P450 family 2 subfamily J: 121115047, 121119889, 121121717.
11H-14,15-EETA => 11,14,15-THETA. 11H-14,15-EETA + H2O <=> 11,14,15-THETA (R07045, EC 1.14.14.1). Catalysed by cytochrome P450 family 2 subfamily J: 121115047, 121119889, 121121717.
Leukotriene A4 => Leukotriene B4. Leukotriene A4 + H2O <=> Leukotriene B4 (R03057, EC 3.3.2.6). Catalysed by leukotriene-A4 hydrolase: 121114388.
Leukotriene B4 => 12-Keto-leukotriene B4. Leukotriene B4 + NAD+ <=> 12-Keto-leukotriene B4 + H+ + NADH (R03863, EC 1.3.1.48). Catalysed by prostaglandin reductase 1: 121131649, 121132015.
Leukotriene B4 => 12-Keto-leukotriene B4. Leukotriene B4 + NADP+ <=> 12-Keto-leukotriene B4 + H+ + NADPH (R03864, EC 1.3.1.48). Catalysed by prostaglandin reductase 1: 121131649, 121132015.
Leukotriene C4 => Leukotriene D4. Leukotriene C4 + H2O <=> Leukotriene D4 + L-Glutamate (R09875, EC 3.4.19.14). Catalysed by gamma-glutamyltranspeptidase / glutathione hydrolase / leukotriene-C4 hydrolase: Ggt-1 (121114121).
5(S)-HPETE => 5(S)-HETE. 2 Glutathione + 5(S)-HPETE <=> Glutathione disulfide + 5(S)-HETE + H2O (R07034, EC 1.11.1.12). Catalysed by phospholipid-hydroperoxide glutathione peroxidase: 121114086, 121131904.
12(S)-HPETE => 12(S)-HETE. 2 Glutathione + 12(S)-HPETE <=> Glutathione disulfide + 12(S)-HETE + H2O (R13043, EC 1.11.1.12). Catalysed by phospholipid-hydroperoxide glutathione peroxidase: 121114086, 121131904.
Arachidonate => 19(S)-HETE. Arachidonate + [Reduced NADPH---hemoprotein reductase] + Oxygen <=> 19(S)-HETE + [Oxidized NADPH---hemoprotein reductase] + H2O (R07046, EC 1.14.14.1). Catalysed by cytochrome P450 family 2 subfamily J: 121115047, 121119889, 121121717.
Arachidonate => 14,15-EET. Arachidonate + Oxygen + NADPH + H+ <=> 14,15-EET + NADP+ + H2O (R07048, EC 1.14.14.1). Catalysed by cytochrome P450 family 2 subfamily J: 121115047, 121119889, 121121717.
Arachidonate => 11,12-EET. Arachidonate + Oxygen + NADPH + H+ <=> 11,12-EET + NADP+ + H2O (R07050, EC 1.14.14.1). Catalysed by cytochrome P450 family 2 subfamily J: 121115047, 121119889, 121121717.
Arachidonate => 8,9-EET. Arachidonate + Oxygen + NADPH + H+ <=> 8,9-EET + NADP+ + H2O (R07051, EC 1.14.14.1). Catalysed by cytochrome P450 family 2 subfamily J: 121115047, 121119889, 121121717.
Arachidonate => 5,6-EET. Arachidonate + Oxygen + NADPH + H+ <=> 5,6-EET + NADP+ + H2O (R07052, EC 1.14.14.1). Catalysed by cytochrome P450 family 2 subfamily J: 121115047, 121119889, 121121717.

Name of this pathway: Arachidonic acid metabolism - Lepeophtheirus salmonis (salmon louse)
KEGG pathway lsm00590
Class: Metabolism > Lipid metabolism
